Organism: Cristinia sonorae. Proteins placed by automatic annotation (unreviewed entries).

Other members. Genes: BXZ70DRAFT_1008146 (A0A8K0XPT3), BXZ70DRAFT_1055295 (A0A8K0XSS6), BXZ70DRAFT_1005089 (A0A8K0XSY1)

Pathway: protein sumoylation (protein modification) in Cristinia sonorae.
